Regulon: Sphfalx0019s0143 targets
Species: Sphagnum fallax
Database: PlantRegMap
Method: promoter scan with the factor's binding motif, no further support

Genes with the motif in their promoter (71):
Sphfalx0000s0067, Sphfalx0000s0110, Sphfalx0000s0574, Sphfalx0000s0628, Sphfalx0001s0040, Sphfalx0001s0226, Sphfalx0001s0332, Sphfalx0003s0237, Sphfalx0003s0391, Sphfalx0004s0058, Sphfalx0005s0248, Sphfalx0005s0249, Sphfalx0006s0309, Sphfalx0008s0176, Sphfalx0008s0196, Sphfalx0009s0088, Sphfalx0015s0171, Sphfalx0019s0184, Sphfalx0019s0185, Sphfalx0020s0050, Sphfalx0020s0085, Sphfalx0022s0070, Sphfalx0026s0028, Sphfalx0026s0064, Sphfalx0026s0187,
Sphfalx0031s0065, Sphfalx0036s0107, Sphfalx0037s0077, Sphfalx0041s0113, Sphfalx0041s0133, Sphfalx0048s0117, Sphfalx0048s0129, Sphfalx0048s0132, Sphfalx0049s0063, Sphfalx0051s0096, Sphfalx0052s0014, Sphfalx0066s0055, Sphfalx0066s0065, Sphfalx0068s0046, Sphfalx0069s0043, Sphfalx0070s0043, Sphfalx0077s0077, Sphfalx0080s0072, Sphfalx0081s0023, Sphfalx0083s0020, Sphfalx0083s0025, Sphfalx0085s0026, Sphfalx0090s0027, Sphfalx0104s0032, Sphfalx0105s0001,
Sphfalx0108s0060, Sphfalx0125s0002, Sphfalx0130s0052, Sphfalx0131s0024, Sphfalx0131s0033, Sphfalx0142s0027, Sphfalx0149s0049, Sphfalx0151s0043, Sphfalx0164s0011, Sphfalx0170s0046, Sphfalx0184s0011, Sphfalx0199s0038, Sphfalx0215s0006, Sphfalx0223s0012, Sphfalx0229s0012, Sphfalx0230s0007, Sphfalx0248s0004, Sphfalx0266s0003, Sphfalx0283s0002, Sphfalx0463s0002, Sphfalx0464s0002
